Fatty acid biosynthesis in Agrococcus sediminis

Class: Lipid metabolism. Proteins placed by automatic annotation (unreviewed entries).

Member: beta-ketoacyl-[acyl-carrier-protein] synthase III (EC 2.3.1.180). Genes: fabH (FQ330_07145, A0A5M8QFX7)
  malonyl-[ACP] + acetyl-CoA + H(+) = 3-oxobutanoyl-[ACP] + CO2 + CoA [RHEA:12080]
Member: beta-ketoacyl-[acyl-carrier-protein] synthase I (EC 2.3.1.41); beta-ketoacyl-[acyl-carrier-protein] synthase II (EC 2.3.1.179). Genes: FQ330_07155 (A0A5M8QHK8)
  a fatty acyl-[ACP] + malonyl-[ACP] + H(+) = a 3-oxoacyl-[ACP] + holo-[ACP] + CO2 [RHEA:22836]
  (9Z)-hexadecenoyl-[ACP] + malonyl-[ACP] + H(+) = 3-oxo-(11Z)-octadecenoyl-[ACP] + holo-[ACP] + CO2 [RHEA:55040]
Other members. Genes: acpP (FQ330_07150, A0A5M8QFF3)
